# LOC105060477 targets

Organism: Elaeis guineensis
Source: PlantRegMap
Method: promoter scan with the factor's binding motif, no further support

Genes with the motif in their promoter (239):
LOC105036038, LOC105038947, LOC105033556, LOC105059592, LOC105055648, LOC105042533, LOC105033295, LOC105052194, LOC105039233, LOC105045341, LOC105045323, LOC105035295, LOC105033583, LOC105059591, LOC105043214, LOC105053068, LOC105037320, LOC105051130, LOC105040487, LOC105057654, LOC105041076, LOC105046735, LOC105043164, LOC105060868, LOC105036143,
LOC105033213, LOC105060782, LOC105047255, LOC105033889, LOC105049373, LOC105054365, LOC105043931, LOC105036328, LOC105033300, LOC105037568, LOC105056839, LOC105057084, LOC105037014, LOC105051040, LOC105037971, LOC105054725, LOC105034279, LOC105033427, LOC105050627, LOC105057687, LOC105044447, LOC105057467, LOC105038485, LOC105039728, LOC105050192,
LOC105041968, LOC105055978, LOC105055444, LOC105049519, LOC105055605, LOC105041600, LOC105048883, LOC105056611, LOC105046024, LOC105042441, LOC105046763, LOC105042572, LOC105036163, LOC105057638, LOC105055553, LOC105047487, LOC105050811, LOC105052591, LOC105045334, TRNAE-CUC, LOC105061515, LOC105036608, LOC105058741, LOC105040156, LOC105038241,
LOC105040479, LOC105036508, LOC105047676, LOC105056602, LOC105056601, LOC105040065, LOC105055031, LOC105039157, LOC105057215, LOC105047933, LOC105042904, LOC105051994, LOC105048963, LOC105038721, LOC105045352, LOC105046393, LOC105032196, LOC105046771, LOC105055341, LOC105061054, LOC105039010, LOC105038948, ndhE, LOC105040089, LOC105041492,
LOC105044238, LOC105051026, LOC105050855, LOC105043920, LOC105055581, LOC105047312, LOC105056007, LOC105038039, LOC105048849, LOC105042538, LOC105042563, LOC105058069, LOC105040069, LOC105060857, LOC105036832, LOC105057609, TRNAY-GUA, LOC105052471, LOC105042461, LOC105055400, LOC105032089, LOC105049125, LOC105057259, LOC105043748, LOC105035305,
LOC105056117, LOC105059126, LOC105059173, LOC105055568, LOC105038316, LOC105053140, LOC105056760, LOC105044173, LOC105035061, LOC105059423, LOC105050046, LOC105052189, LOC105056370, LOC105032099, LOC105061106, LOC105056883, LOC105033503, LOC105034802, LOC105059475, LOC105033141, LOC105042006, LOC105052193, LOC105054531, LOC105060940, LOC105059007,
LOC105052368, LOC105054962, LOC105057896, LOC105057244, LOC105054351, LOC105032463, LOC105054732, LOC105058807, LOC105033973, LOC105055832, LOC105041292, LOC105036711, LOC105041842, LOC105047251, LOC105051762, LOC105053561, LOC105055399, LOC105042650, LOC105050303, LOC105043193, LOC105056048, LOC105032051, LOC105045152, LOC105044000, LOC105042905,
LOC105043012, LOC105040692, LOC105047869, LOC105034742, LOC105039008, LOC105036322, LOC105058090, LOC105043313, LOC105043655, LOC105060488, LOC105059103, LOC105034333, LOC105043097, LOC105045782, LOC105039352, LOC105042451, LOC105046817, LOC105045454, LOC105050730, LOC105035765, LOC105034583, LOC105059354, LOC105044458, LOC105036587, LOC105039350,
LOC105058788, LOC105035598, LOC105052282, LOC105060881, LOC105061032, LOC105057375, LOC105036504, LOC105047822, LOC105032652, LOC105046446, LOC105050255, LOC105042024, LOC105053426, LOC105056761, LOC105047040, LOC105048507, LOC105034636, LOC105043640, LOC105052901, LOC105044948, LOC105046680, LOC105050586, LOC105042583, LOC105034863, LOC105049159,
LOC105048065, LOC105033157, LOC105043050, LOC105040784, LOC105051578, LOC105061499, LOC105055657, LOC105051048, LOC105056873, LOC105060942, LOC105045703, LOC105036530, LOC105054873, LOC105047448

Product: myb family transcription factor PHL7
